S-adenosylmethioninamine biosynthesis in Echinococcus multilocularis

Class: Amine and polyamine biosynthesis. Proteins placed by automatic annotation (unreviewed entries).

Sub-pathway: S-adenosylmethioninamine from S-adenosyl-L-methionine
Step 1 of 1: adenosylmethionine decarboxylase (EC 4.1.1.50). Genes: EmuJ_000713300 (A0A068Y481)
  S-adenosyl-L-methionine + H(+) = S-adenosyl 3-(methylsulfanyl)propylamine + CO2 [RHEA:15981]
